L-phenylalanine biosynthesis in Thermobacillus composti KWC4

Class: Amino-acid biosynthesis. Proteins placed by automatic annotation (unreviewed entries).

Sub-pathway: phenylpyruvate from prephenate
Step 1 of 1: prephenate dehydratase (EC 4.2.1.51). Genes: pheA (Theco_2529, L0EHJ3)
  prephenate + H(+) = 3-phenylpyruvate + CO2 + H2O [RHEA:21648]
